EMBL GEMs Acinetobacter populi PBJ7: Folate biosynthesis
Organism: Acinetobacter populi PBJ7
3 reactions and 1 gene.
The model file names no subsystems; reactions are grouped by the subsystem or pathway that their identifiers have in BiGG, VMH, KEGG or MetaCyc, so a group may be only a fragment of its pathway.

1. Dihydroneopterin aldolase (DHNPA_1)
   Dihydroneopterin => Glycolaldehyde + 2 Amino 4 hydroxy 6 hydroxymethyl 7 8 dihydropteridine  (cytosol)

2. Dihydropteroate synthase (DHPS)
   4-Aminobenzoate + 2 Amino 4 hydroxy 6 hydroxymethyl 7 8 dihydropteridine => Dihydropteroate + H2O  (cytosol)
   Genes: WP_087618799.1

3. PABB, EC 2.6.1.85
   Chorismate + Ammonium => 4-amino-4-deoxychorismate + H2O  (cytosol)